MapMan bin: RNA processing > RNA modification > dihydrouridylation
Species: Beta vulgaris
Database: MapMan bin assignment (PLAZA 5.0)
Identifier: 16.5.4
Parent bin: RNA processing > RNA modification
Child terms with annotated genes: RNA processing > RNA modification > dihydrouridylation > tRNA dihydrouridine synthase (4)

RNA processing > RNA modification > dihydrouridylation > tRNA dihydrouridine synthase (4):
EL10Ac9g21612 EL10Ac6g15705 EL10Ac6g13296 EL10Ac2g04341
